A KEGG organism pathway
Organism: Peredibacter starrii (Prokaryotes > Bacteria > Bdellovibrionota > Peredibacter)
The steps and any description are KEGG's general ones. This genome's genes are matched to them by orthology.

## Reaction sequence 1
1) L-Serine <=> O-Acetyl-L-serine. L-Serine + Acetyl-CoA <=> O-Acetyl-L-serine + CoA (R00586, EC 2.3.1.30). Catalysed by serine O-acetyltransferase: SOO65_14780.
2) O-Acetyl-L-serine + Hydrogen sulfide => L-Cysteine. O-Acetyl-L-serine + Hydrogen sulfide <=> L-Cysteine + Acetate (R00897, EC 2.5.1.47). Catalysed by cysteine synthase: cysK (SOO65_11275), SOO65_14775.

## Reaction sequence 2 (genes listed for only part of it)
1) L-Methionine => S-Adenosyl-L-methionine. Orthophosphate + Diphosphate + S-Adenosyl-L-methionine <=> ATP + L-Methionine + H2O (R00177, EC 2.5.1.6). Catalysed by S-adenosylmethionine synthetase: metK (SOO65_19745).
2) S-Adenosyl-L-methionine => S-Adenosylmethioninamine. S-Adenosyl-L-methionine + H+ <=> S-Adenosylmethioninamine + CO2 (R00178, EC 4.1.1.50). Catalysed by S-adenosylmethionine decarboxylase: SOO65_06505.
3) S-Adenosylmethioninamine => 5'-Methylthioadenosine. S-Adenosylmethioninamine + Putrescine <=> 5'-Methylthioadenosine + Spermidine (R01920, EC 2.5.1.16). Catalysed by spermidine synthase: speE (SOO65_05540).
4) 5'-Methylthioadenosine => 5-Methylthio-D-ribose. Reaction R01401. No gene is listed for this step.
5) 5-Methylthio-D-ribose => S-Methyl-5-thio-D-ribose 1-phosphate. Reaction R04143. No gene is listed for this step.
- Alternative to steps 4-5: 5'-Methylthioadenosine => S-Methyl-5-thio-D-ribose 1-phosphate. 5'-Methylthioadenosine + Orthophosphate <=> Adenine + S-Methyl-5-thio-D-ribose 1-phosphate (R01402, EC 2.4.2.28). Catalysed by 5'-methylthioadenosine phosphorylase: mtnP (SOO65_01785); purine-nucleoside/S-methyl-5'-thioadenosine phosphorylase / adenosine deaminase: SOO65_19460.
6) S-Methyl-5-thio-D-ribose 1-phosphate <=> S-Methyl-5-thio-D-ribulose 1-phosphate (R04420, EC 5.3.1.23). Catalysed by methylthioribose-1-phosphate isomerase: mtnA (SOO65_02490).
7) S-Methyl-5-thio-D-ribulose 1-phosphate => 2,3-Diketo-5-methylthiopentyl-1-phosphate. S-Methyl-5-thio-D-ribulose 1-phosphate <=> 2,3-Diketo-5-methylthiopentyl-1-phosphate + H2O (R07392, EC 4.2.1.109). Catalysed by methylthioribulose-1-phosphate dehydratase: mtnB (SOO65_17975).
8) 2,3-Diketo-5-methylthiopentyl-1-phosphate => 2-Hydroxy-3-keto-5-methylthiopentenyl-1-phosphate. Reaction R07393. No gene is listed for this step.
9) 2-Hydroxy-3-keto-5-methylthiopentenyl-1-phosphate => 1,2-Dihydroxy-5-(methylthio)pent-1-en-3-one. Reaction R07394. No gene is listed for this step.
- Alternative to steps 8-9: 2,3-Diketo-5-methylthiopentyl-1-phosphate => 1,2-Dihydroxy-5-(methylthio)pent-1-en-3-one. 2,3-Diketo-5-methylthiopentyl-1-phosphate + H2O <=> 1,2-Dihydroxy-5-(methylthio)pent-1-en-3-one + Orthophosphate (R07395, EC 3.1.3.77). Catalysed by enolase-phosphatase E1: mtnC (SOO65_17985).
10) 1,2-Dihydroxy-5-(methylthio)pent-1-en-3-one => 4-Methylthio-2-oxobutanoic acid. 1,2-Dihydroxy-5-(methylthio)pent-1-en-3-one + Oxygen <=> 4-Methylthio-2-oxobutanoic acid + Formate (R07364, EC 1.13.11.54). Catalysed by 1,2-dihydroxy-3-keto-5-methylthiopentene dioxygenase: SOO65_17980.
11) 4-Methylthio-2-oxobutanoic acid => L-Methionine. Reaction R07396 or R12507. No gene is listed for this step.

## Reaction sequence 3 (genes listed for only part of it)
1) L-Methionine => S-Adenosyl-L-methionine. Reaction R00177 (metK), as in step 1 of reaction sequence 2.
2) S-Adenosyl-L-methionine => S-Adenosyl-L-homocysteine. S-Adenosyl-L-methionine + DNA cytosine <=> S-Adenosyl-L-homocysteine + 5-Methylcytosine in DNA (R04858, EC 2.1.1.37). Catalysed by DNA (cytosine-5)-methyltransferase 1: SOO65_11190.
3) S-Adenosyl-L-homocysteine => L-Homocysteine. S-Adenosyl-L-homocysteine + H2O <=> Adenosine + L-Homocysteine (R00192, EC 3.13.2.1). Catalysed by adenosylhomocysteinase: ahcY (SOO65_04240).
4) L-Serine + L-Homocysteine => L-Cystathionine. Reaction R01290. No gene is listed for this step.

## Further reactions
- L-Aspartate => 4-Phospho-L-aspartate. ATP + L-Aspartate <=> ADP + 4-Phospho-L-aspartate (R00480, EC 2.7.2.4). Catalysed by aspartate kinase: lysC (SOO65_12045).
- 4-Phospho-L-aspartate => L-Aspartate 4-semialdehyde. L-Aspartate 4-semialdehyde + Orthophosphate + NADP+ <=> 4-Phospho-L-aspartate + NADPH + H+ (R02291, EC 1.2.1.11). Catalysed by aspartate-semialdehyde dehydrogenase: asd (SOO65_12040).
- L-Homocysteine => L-Methionine. 5-Methyltetrahydrofolate + L-Homocysteine <=> Tetrahydrofolate + L-Methionine (R00946, EC 2.1.1.13). Catalysed by 5-methyltetrahydrofolate--homocysteine methyltransferase: metH (SOO65_03430).
- L-Cystathionine <=> L-Cysteine. L-Cystathionine + H2O <=> L-Cysteine + Ammonia + 2-Oxobutanoate (R01001, EC 4.4.1.1). Catalysed by cystathionine gamma-lyase: SOO65_04355.
- L-Methionine => Methanethiol. L-Methionine + H2O <=> Methanethiol + Ammonia + 2-Oxobutanoate (R00654, EC 4.4.1.11). Catalysed by methionine-gamma-lyase: SOO65_15605.
- 1,2-Dihydroxy-5-(methylthio)pent-1-en-3-one => 3-(Methylthio)propanoate. 1,2-Dihydroxy-5-(methylthio)pent-1-en-3-one + Oxygen <=> 3-(Methylthio)propanoate + Formate + CO (R07363, EC 1.13.11.53). Catalysed by 1,2-dihydroxy-3-keto-5-methylthiopentene dioxygenase: SOO65_17980.
- 2-Oxobutanoate <=> (S)-2-Aminobutanoate. (S)-2-Aminobutanoate + 2-Oxoglutarate <=> 2-Oxobutanoate + L-Glutamate (R10991, EC 2.6.1.42). Catalysed by branched-chain amino acid aminotransferase: SOO65_17905.
- (S)-2-Aminobutanoate => gamma-L-Glutamyl-L-2-aminobutyrate. ATP + L-Glutamate + (S)-2-Aminobutanoate <=> ADP + Orthophosphate + gamma-L-Glutamyl-L-2-aminobutyrate (R10993, EC 6.3.2.2). Catalysed by glutamate---cysteine ligase: SOO65_04360.
- L-Cysteine <=> Pyruvate. L-Cysteine + H2O <=> Hydrogen sulfide + Pyruvate + Ammonia (R00782, EC 4.4.1.1). Catalysed by cystathionine gamma-lyase: SOO65_04355.
- 3-Sulfino-L-alanine => 3-Sulfinylpyruvate. 3-Sulfino-L-alanine + 2-Oxoglutarate <=> 3-Sulfinylpyruvate + L-Glutamate (R02619, EC 2.6.1.1). Catalysed by aspartate aminotransferase: SOO65_17030, SOO65_19340.
- L-Cysteine <=> Mercaptopyruvate. L-Cysteine + 2-Oxoglutarate <=> Mercaptopyruvate + Glutamate (R00896, EC 2.6.1.1). Catalysed by aspartate aminotransferase: SOO65_17030, SOO65_19340.
- L-Cysteate <=> 3-Sulfopyruvate. L-Cysteate + 2-Oxoglutarate <=> 3-Sulfopyruvate + L-Glutamate (R02433, EC 2.6.1.1). Catalysed by aspartate aminotransferase: SOO65_17030, SOO65_19340.
- L-Cystine => Thiocysteine. L-Cystine + H2O <=> Pyruvate + Ammonia + Thiocysteine (R02408, EC 4.4.1.1). Catalysed by cystathionine gamma-lyase: SOO65_04355.
- O-Phospho-L-serine <=> 3-Phosphonooxypyruvate. O-Phospho-L-serine + 2-Oxoglutarate <=> 3-Phosphonooxypyruvate + L-Glutamate (R04173, EC 2.6.1.52). Catalysed by phosphoserine aminotransferase: SOO65_06555.
- 3-Phosphonooxypyruvate <=> 3-Phospho-D-glycerate. 3-Phospho-D-glycerate + NAD+ <=> 3-Phosphonooxypyruvate + NADH + H+ (R01513, EC 1.1.1.95). Catalysed by D-3-phosphoglycerate dehydrogenase / 2-oxoglutarate reductase: serA (SOO65_08570).
- O-Phospho-L-serine => L-Cysteine. O-Phospho-L-serine + Hydrogen sulfide <=> L-Cysteine + Orthophosphate (R07274, EC 2.5.1.47). Catalysed by cysteine synthase: cysK, SOO65_14775.
- L-Methionine S-oxide => L-Methionine. L-Methionine + Thioredoxin disulfide + H2O <=> L-Methionine S-oxide + Thioredoxin (R02025, EC 1.8.4.14). Catalysed by L-methionine (R)-S-oxide reductase: SOO65_20685.
- (2R)-3-Sulfolactate <=> 3-Sulfopyruvate. (2R)-3-Sulfolactate + NAD+ <=> 3-Sulfopyruvate + NADH + H+ (R07136, EC 1.1.1.37). Catalysed by malate dehydrogenase: SOO65_06500.

This pathway is Cysteine and methionine metabolism - Peredibacter starrii.
KEGG pathway psti00270
Class: Metabolism > Amino acid metabolism

Cysteine and methionine are sulfur-containing amino acids. Cysteine is synthesized from serine through different pathways in different organism groups. In bacteria and plants, cysteine is converted from serine (via acetylserine) by transfer of hydrogen sulfide. In animals, methionine-derived homocysteine is used as sulfur source and its condensation product with serine (cystathionine) is converted to cysteine. Cysteine is metabolized to pyruvate in multiple routes. Methionine is an essential amino acid, which animals cannot synthesize. In bacteria and plants, methionine is synthesized from aspartate. S-Adenosylmethionine (SAM), synthesized from methionine and ATP, is a methyl group donor in many important transfer reactions including DNA methylation for regulation of gene expression. SAM may also be used to regenerate methionine in the methionine salvage pathway.

## Modules complete in this genome
- Cysteine biosynthesis, serine => cysteine (M00021)
